Fatty acid biosynthesis in Solilutibacter pythonis

Class: Lipid metabolism. Proteins placed by automatic annotation (unreviewed entries).

Member: enoyl-[acyl-carrier-protein] reductase (NADH) (EC 1.3.1.9). Genes: fabI (EBB59_09305, A0A3M2HVL6), EBB59_00145 (A0A3M2I6A0)
  a 2,3-saturated acyl-[ACP] + NAD(+) = a (2E)-enoyl-[ACP] + NADH + H(+) [RHEA:10240]
Member: beta-ketoacyl-[acyl-carrier-protein] synthase III (EC 2.3.1.180). Genes: fabH (EBB59_09490, A0A3M2HP92)
  malonyl-[ACP] + acetyl-CoA + H(+) = 3-oxobutanoyl-[ACP] + CO2 + CoA [RHEA:12080]
Member: 3-hydroxyacyl-[acyl-carrier-protein] dehydratase (EC 4.2.1.59); trans-2-decenoyl-[acyl-carrier-protein] isomerase (EC 5.3.3.14). Genes: fabA (EBB59_09040, A0A3M2HSV9)
  a (3R)-hydroxyacyl-[ACP] = a (2E)-enoyl-[ACP] + H2O [RHEA:13097]
  (3R)-hydroxydecanoyl-[ACP] = (2E)-decenoyl-[ACP] + H2O [RHEA:41860]
  (2E)-decenoyl-[ACP] = (3Z)-decenoyl-[ACP] [RHEA:23568]
Member: 3-oxoacyl-[acyl-carrier-protein] reductase (EC 1.1.1.100). Genes: fabG (EBB59_09480, A0A3M2HPD6)
  a (3R)-hydroxyacyl-[ACP] + NADP(+) = a 3-oxoacyl-[ACP] + NADPH + H(+) [RHEA:17397]
Member: beta-ketoacyl-[acyl-carrier-protein] synthase I (EC 2.3.1.41). Genes: EBB59_09045 (A0A3M2HYK3)
  a fatty acyl-[ACP] + malonyl-[ACP] + H(+) = a 3-oxoacyl-[ACP] + holo-[ACP] + CO2 [RHEA:22836]
  (3Z)-decenoyl-[ACP] + malonyl-[ACP] + H(+) = 3-oxo-(5Z)-dodecenoyl-[ACP] + holo-[ACP] + CO2 [RHEA:54940]
Member: beta-ketoacyl-[acyl-carrier-protein] synthase I (EC 2.3.1.41); beta-ketoacyl-[acyl-carrier-protein] synthase II (EC 2.3.1.179). Genes: fabF (EBB59_09470, A0A3M2HR80)
  a fatty acyl-[ACP] + malonyl-[ACP] + H(+) = a 3-oxoacyl-[ACP] + holo-[ACP] + CO2 [RHEA:22836]
  (9Z)-hexadecenoyl-[ACP] + malonyl-[ACP] + H(+) = 3-oxo-(11Z)-octadecenoyl-[ACP] + holo-[ACP] + CO2 [RHEA:55040]
Other members. Genes: acpP (EBB59_09475, A0A3M2HMA5), EBB59_04925 (A0A3M2HV24), EBB59_07945 (A0A3M2HV27), EBB59_06530 (A0A3M2HVY9), EBB59_04930 (A0A3M2I540)
